Cationic antimicrobial peptide (CAMP) resistance - Achromobacter seleniivolatilans
KEGG pathway asel01503
Organism: Achromobacter seleniivolatilans (Prokaryotes > Bacteria > Betaproteobacteria > Achromobacter)
Genes are placed on KEGG's reference pathway by orthology. The organism may not use every step.
Class: Human Diseases > Drug resistance: antimicrobial

Cationic antimicrobial peptides (CAMPs) play an important role in host defense against microbial infection and are key components of the innate immune response. These are found among all classes of life ranging from prokaryotes to humans. In addition to the natural peptides, thousands of synthetic variants have been produced. CAMPs weaken the integrity of the bacterial inner and outer membranes and subsequently kill bacterial cells. On the other hand, bacteria have developed a number of mechanisms against CAMPs. These resistance mechanisms include decreased affinity to CAMPs by substitution of anionic cell surface constituents with cationic molecules; biosynthesis and crosslinking of cell envelope components; external trapping mechanisms that bind or neutralize the CAMPs by direct secretion of proteins, or the release of CAMPs binding molecules from the host cell surface; membrane efflux pumps; and production of peptidases.

## Interactions and regulation (reference wiring, genes placed by orthology)
* Polymyxin B (INN)/Colistin (INN) activates RAS12_06195 [parS]/RAS12_06685 [parS].
* RAS12_06195 [parS]/RAS12_06685 [parS] activates RAS12_06190 [parR].
* RAS12_03500 [cpxR] induces expression of RAS12_17500 [amiABC]/RAS12_23005 [amiABC], RAS12_14260 [degP]/RAS12_15290 [degP] and RAS12_21130 [dsbA].
* RAS12_01785 [acrA]/RAS12_09855 [acrA]/RAS12_18515 [acrA] binds RAS12_01790 [acrB]/RAS12_09850 [acrB]/RAS12_18510 [acrB].
* The complex of RAS12_01785 [acrA]/RAS12_09855 [acrA]/RAS12_18515 [acrA] + RAS12_01790 [acrB]/RAS12_09850 [acrB]/RAS12_18510 [acrB] binds RAS12_04215 [tolC]/RAS12_19485 [tolC]/RAS12_27065 [tolC].
* lpxA activates KDO2-lipid A.
* RAS12_18920 [dltD]/RAS12_28865 [dltD] binds RAS12_18910 [dltB].
* RAS12_14640 [dltC]/RAS12_18925 [dltC] binds D-Alanine.

## Genes
* pagP (RAS12_17990): lipid IV(A) palmitoyltransferase PagP [K12973; EC 2.3.1.251]
* RAS12_06195: ATP-binding protein [K18072; EC 2.7.13.3]
* RAS12_06685: ATP-binding protein [K18072; EC 2.7.13.3]
* RAS12_06190: response regulator [K18073]
* RAS12_03500: response regulator transcription factor [K07662]
* RAS12_17500: N-acetylmuramoyl-L-alanine amidase [K01448; EC 3.5.1.28]
* RAS12_23005: N-acetylmuramoyl-L-alanine amidase [K01448; EC 3.5.1.28]
* RAS12_14260: DegQ family serine endoprotease [K04771; EC 3.4.21.107]
* RAS12_15290: DegQ family serine endoprotease [K04771; EC 3.4.21.107]
* RAS12_21130: thiol:disulfide interchange protein DsbA/DsbL [K03673; EC 1.8.4.15]
* RAS12_01785: efflux RND transporter periplasmic adaptor subunit [K03585]
* RAS12_09855: efflux RND transporter periplasmic adaptor subunit [K03585]
* RAS12_18515: efflux RND transporter periplasmic adaptor subunit [K03585]
* RAS12_01790: efflux RND transporter permease subunit [K18138]
* RAS12_09850: efflux RND transporter permease subunit [K18138]
* RAS12_18510: efflux RND transporter permease subunit [K18138]
* RAS12_04215: TolC family outer membrane protein [K12340]
* RAS12_19485: TolC family outer membrane protein [K12340]
* RAS12_27065: TolC family protein [K12340]
* lpxA (RAS12_09345): acyl-ACP--UDP-N-acetylglucosamine O-acyltransferase [K00677; EC 2.3.1.129]
* RAS12_14645: AMP-binding protein [K03367; EC 6.1.1.13]
* RAS12_18905: D-alanine--poly(phosphoribitol) ligase [K03367; EC 6.1.1.13]
* RAS12_18910: MBOAT family O-acyltransferase [K03739]
* RAS12_14640: acyl carrier protein [K14188; EC 6.1.1.13]
* RAS12_18925: acyl carrier protein [K14188; EC 6.1.1.13]
* RAS12_18920: D-alanyl-lipoteichoic acid biosynthesis protein DltD [K03740]
* RAS12_28865: D-alanyl-lipoteichoic acid biosynthesis protein DltD [K03740]
